Pathway: Pyruvate metabolism - Thiohalocapsa sp. PB-PSB1
KEGG pathway thip00620
Organism: Thiohalocapsa sp. PB-PSB1 (Prokaryotes > Bacteria > other Gammaproteobacteria > Thiohalocapsa)
Derived from the reference map by orthology, which does not show that the pathway is active here.
Class: Metabolism > Carbohydrate metabolism

Pyruvate oxidation, pyruvate => acetyl-CoA (module M00307, complete in this genome):
(1) Pyruvate + Thiamin diphosphate => 2-(alpha-Hydroxyethyl)thiamine diphosphate. Pyruvate + Thiamin diphosphate <=> 2-(alpha-Hydroxyethyl)thiamine diphosphate + CO2 (R00014, EC 1.2.4.1). Catalysed by pyruvate dehydrogenase E1 component: aceE (N838_15025).
(2) 2-(alpha-Hydroxyethyl)thiamine diphosphate + Enzyme N6-(lipoyl)lysine <=> [Dihydrolipoyllysine-residue acetyltransferase] S-acetyldihydrolipoyllysine + Thiamin diphosphate (R03270, EC 1.2.4.1). Catalysed by pyruvate dehydrogenase E1 component: aceE.
(3) [Dihydrolipoyllysine-residue acetyltransferase] S-acetyldihydrolipoyllysine <=> Acetyl-CoA + Enzyme N6-(dihydrolipoyl)lysine. Acetyl-CoA + Enzyme N6-(dihydrolipoyl)lysine <=> CoA + [Dihydrolipoyllysine-residue acetyltransferase] S-acetyldihydrolipoyllysine (R02569, EC 2.3.1.12). Catalysed by pyruvate dehydrogenase E2 component (dihydrolipoyllysine-residue acetyltransferase): aceF (N838_15020).
* Alternative to steps 1-3: Pyruvate => Acetyl-CoA. Pyruvate + CoA + NAD+ <=> Acetyl-CoA + CO2 + NADH + H+ (R00209, EC 1.2.1.104). Catalysed by pyruvate dehydrogenase E1 component: aceE; dihydrolipoyl dehydrogenase: N838_20860, lpdA (N838_15015); pyruvate dehydrogenase E2 component (dihydrolipoyllysine-residue acetyltransferase): aceF. Alternatively: 2 Reduced ferredoxin + Acetyl-CoA + CO2 + 2 H+ <=> 2 Oxidized ferredoxin + Pyruvate + CoA (R01196, EC 1.2.7.1, 1.2.7.11). Catalysed by 2-oxoglutarate/2-oxoacid ferredoxin oxidoreductase subunit alpha: N838_24170, N838_17275; 2-oxoglutarate/2-oxoacid ferredoxin oxidoreductase subunit beta: N838_24165, N838_17270; pyruvate-ferredoxin/flavodoxin oxidoreductase: nifJ (N838_16855), N838_17255. Alternatively: Pyruvate + CoA + Oxidized flavodoxin <=> Acetyl-CoA + CO2 + Reduced flavodoxin (R10866, EC 1.2.8.1). Catalysed by pyruvate-ferredoxin/flavodoxin oxidoreductase: nifJ, N838_17255.
(4) Enzyme N6-(dihydrolipoyl)lysine <=> Enzyme N6-(lipoyl)lysine. Enzyme N6-(dihydrolipoyl)lysine + NAD+ <=> Enzyme N6-(lipoyl)lysine + NADH + H+ (R07618, EC 1.8.1.4). Catalysed by dihydrolipoyl dehydrogenase: N838_20860, lpdA.

Phosphate acetyltransferase-acetate kinase pathway, acetyl-CoA => acetate (module M00579, complete in this genome):
(1) Acetyl-CoA <=> Acetyl phosphate. Acetyl-CoA + Orthophosphate <=> CoA + Acetyl phosphate (R00230, EC 2.3.1.8). Catalysed by phosphate acetyltransferase: N838_24685, N838_03280.
(2) Acetyl phosphate <=> Acetate. ATP + Acetate <=> ADP + Acetyl phosphate (R00315, EC 2.7.2.1). Catalysed by acetate kinase: N838_03275, N838_15715.

CAM (Crassulacean acid metabolism), dark (module M00168, complete in this genome):
(1) Phosphoenolpyruvate + CO2 => Oxaloacetate. Orthophosphate + Oxaloacetate <=> H2O + Phosphoenolpyruvate + CO2 (R00345, EC 4.1.1.31). Catalysed by phosphoenolpyruvate carboxylase: ppc (N838_11910).
(2) Oxaloacetate <=> (S)-Malate. (S)-Malate + NAD+ <=> Oxaloacetate + NADH + H+ (R00342, EC 1.1.1.37). Catalysed by malate dehydrogenase: N838_05590.

Further reactions:
* Pyruvate <=> Phosphoenolpyruvate. ATP + Pyruvate + Orthophosphate <=> AMP + Phosphoenolpyruvate + Diphosphate (R00206, EC 2.7.9.1). Catalysed by pyruvate, orthophosphate dikinase: N838_09830.
* Pyruvate <=> Phosphoenolpyruvate. ATP + Pyruvate + H2O <=> AMP + Phosphoenolpyruvate + Orthophosphate (R00199, EC 2.7.9.2). Catalysed by pyruvate, water dikinase: ppsA (N838_20770).
* Phosphoenolpyruvate => Pyruvate. ATP + Pyruvate <=> ADP + Phosphoenolpyruvate (R00200, EC 2.7.1.40). Catalysed by pyruvate kinase: N838_07045, pyk (N838_17790).
* Acetyl phosphate => Acetate. Acetyl phosphate + H2O <=> Acetate + Orthophosphate (R00317, EC 3.6.1.7). Catalysed by acylphosphatase: N838_20665.
* Acetate <=> Acetyl adenylate. ATP + Acetate <=> Diphosphate + Acetyl adenylate (R00316, EC 6.2.1.1). Catalysed by acetyl-CoA synthetase: acs (N838_02135).
* Acetyl adenylate <=> Acetyl-CoA. Acetyl adenylate + CoA <=> AMP + Acetyl-CoA (R00236, EC 6.2.1.1). Catalysed by acetyl-CoA synthetase: acs.
* Acetyl-CoA => Acetoacetyl-CoA. 2 Acetyl-CoA <=> CoA + Acetoacetyl-CoA (R00238, EC 2.3.1.9). Catalysed by acetyl-CoA C-acetyltransferase: bktB (N838_10280).
* Acetyl-CoA => (R)-2-Hydroxybutane-1,2,4-tricarboxylate. Acetyl-CoA + H2O + 2-Oxoglutarate <=> (R)-2-Hydroxybutane-1,2,4-tricarboxylate + CoA (R00271, EC 2.3.3.14). Catalysed by homocitrate synthase NifV: nifV (N838_15805).
* Acetyl-CoA => (S)-Malate. (S)-Malate + CoA <=> Acetyl-CoA + H2O + Glyoxylate (R00472, EC 2.3.3.9). Catalysed by malate synthase: N838_01470.
* Pyruvate => Oxaloacetate. ATP + Pyruvate + HCO3- <=> ADP + Orthophosphate + Oxaloacetate (R00344, EC 6.4.1.1). Catalysed by pyruvate carboxylase subunit B: N838_32650.
* Acetyl-CoA => Malonyl-CoA. ATP + Acetyl-CoA + HCO3- <=> ADP + Orthophosphate + Malonyl-CoA (R00742, EC 6.4.1.2). Catalysed by acetyl-CoA carboxylase, biotin carboxylase subunit: accC (N838_16765); acetyl-CoA carboxylase carboxyl transferase subunit alpha: accA (N838_04850); acetyl-CoA carboxylase carboxyl transferase subunit beta: N838_17615; acetyl-CoA carboxylase biotin carboxyl carrier protein: N838_16770.
* Acetyl-CoA => alpha-Isopropylmalate. alpha-Isopropylmalate + CoA <=> Acetyl-CoA + 3-Methyl-2-oxobutanoic acid + H2O (R01213, EC 2.3.3.13). Catalysed by 2-isopropylmalate synthase: N838_30765, leuA (N838_03690).
* Phosphoenolpyruvate => Pyruvate. Nucleoside triphosphate + Pyruvate <=> NDP + Phosphoenolpyruvate (R02320, EC 2.7.1.40). Catalysed by pyruvate kinase: N838_07045, pyk.
* Oxaloacetate <=> Phosphoenolpyruvate. GTP + Oxaloacetate <=> GDP + Phosphoenolpyruvate + CO2 (R00431, EC 4.1.1.32). Catalysed by phosphoenolpyruvate carboxykinase (GTP): N838_28665.
* Oxaloacetate <=> Phosphoenolpyruvate. ITP + Oxaloacetate <=> IDP + Phosphoenolpyruvate + CO2 (R00726, EC 4.1.1.32). Catalysed by phosphoenolpyruvate carboxykinase (GTP): N838_28665.
* Oxaloacetate => Pyruvate. Oxaloacetate + 2 Sodium cation <=> Pyruvate + CO2 + 2 Sodium cation (R12212, EC 7.2.4.2). Catalysed by carboxybiotin decarboxylase: N838_05275.
* (S)-Malate <=> Fumarate. (S)-Malate <=> Fumarate + H2O (R01082, EC 4.2.1.2). Catalysed by fumarate hydratase, class I: N838_18590.
* (S)-Malate <=> Oxaloacetate. (S)-Malate + FAD <=> Oxaloacetate + FADH2 (R01257, EC 1.1.5.4). Catalysed by malate dehydrogenase (quinone): N838_22790.
* (S)-Lactate <=> (R)-Lactate (R01450, EC 5.1.2.1). Catalysed by lactate racemase: N838_27825.
* Acetaldehyde <=> Acetate. Acetaldehyde + NADP+ + H2O <=> Acetate + NADPH + H+ (R00711, EC 1.2.1.-). Catalysed by aldehyde dehydrogenase: N838_22935.
* Ethanol <=> Acetaldehyde. Ethanol + NAD+ <=> Acetaldehyde + NADH + H+ (R00754, EC 1.1.1.1). Catalysed by S-(hydroxymethyl)glutathione dehydrogenase / alcohol dehydrogenase: N838_07950.
* (R)-S-Lactoylglutathione => (R)-Lactate. (R)-S-Lactoylglutathione + H2O <=> Glutathione + (R)-Lactate (R01736, EC 3.1.2.6). Catalysed by hydroxyacylglutathione hydrolase: gloB (N838_25635), N838_08775.
* (R)-S-Lactoylglutathione <=> Methylglyoxal. (R)-S-Lactoylglutathione <=> Glutathione + Methylglyoxal (R02530, EC 4.4.1.5). Catalysed by lactoylglutathione lyase: N838_27855.

Modules complete in this genome:
* Phosphate acetyltransferase-acetate kinase pathway, acetyl-CoA => acetate (M00579)
* CAM (Crassulacean acid metabolism), dark (M00168)
* Pyruvate oxidation, pyruvate => acetyl-CoA (M00307)
